A KEGG organism pathway
Organism: Chenopodium quinoa (quinoa) (Eukaryotes > Plants > Eudicots > Goosefoot family)
Projected from a reference pathway through KEGG orthologs, so not all of it need apply to this organism.
Only part of this genome's gene assignments is listed here.

## Reaction sequence 1 (genes listed for only part of it)
1. Dimethylallyl diphosphate + Isopentenyl diphosphate => Geranyl diphosphate. Dimethylallyl diphosphate + Isopentenyl diphosphate <=> Diphosphate + Geranyl diphosphate (R01658, EC 2.5.1.1). Catalysed by farnesyl diphosphate synthase: 110691966, 110707032, 110707088, 110710984; geranyl diphosphate synthase: 110739044.
2. Geranyl diphosphate + Isopentenyl diphosphate => trans,trans-Farnesyl diphosphate. Geranyl diphosphate + Isopentenyl diphosphate <=> Diphosphate + trans,trans-Farnesyl diphosphate (R02003, EC 2.5.1.10). Catalysed by farnesyl diphosphate synthase: 110691966, 110707032, 110707088, 110710984.
3. trans,trans-Farnesyl diphosphate + Isopentenyl diphosphate => Geranylgeranyl diphosphate. Reaction R02061.

## Further reactions
  Acetyl-CoA <=> Acetoacetyl-CoA. 2 Acetyl-CoA <=> CoA + Acetoacetyl-CoA (R00238, EC 2.3.1.9). Catalysed by acetyl-CoA C-acetyltransferase: 110707017, 110712141, 110730839, 110735521.
  Acetoacetyl-CoA + Acetyl-CoA => (S)-3-Hydroxy-3-methylglutaryl-CoA. (S)-3-Hydroxy-3-methylglutaryl-CoA + CoA <=> Acetyl-CoA + H2O + Acetoacetyl-CoA (R01978, EC 2.3.3.10). Catalysed by hydroxymethylglutaryl-CoA synthase: 110719437.
  (R)-Mevalonate => (R)-5-Phosphomevalonate. ATP + (R)-Mevalonate <=> ADP + (R)-5-Phosphomevalonate (R02245, EC 2.7.1.36). Catalysed by mevalonate kinase: 110736930.
  Isopentenyl phosphate => Isopentenyl diphosphate. ATP + Isopentenyl phosphate <=> ADP + Isopentenyl diphosphate (R10093, EC 2.7.4.26). Catalysed by isopentenyl phosphate kinase: 110706388, 110713255.
  D-Glyceraldehyde 3-phosphate + Pyruvate <=> 1-Deoxy-D-xylulose 5-phosphate. Pyruvate + D-Glyceraldehyde 3-phosphate <=> 1-Deoxy-D-xylulose 5-phosphate + CO2 (R05636, EC 2.2.1.7). Catalysed by 1-deoxy-D-xylulose-5-phosphate synthase: 110712145, 110713460, 110728728, 110732177.
  2-C-Methyl-D-erythritol 4-phosphate => 4-(Cytidine 5'-diphospho)-2-C-methyl-D-erythritol. 2-C-Methyl-D-erythritol 4-phosphate + CTP <=> 4-(Cytidine 5'-diphospho)-2-C-methyl-D-erythritol + Diphosphate (R05633, EC 2.7.7.60). Catalysed by 2-C-methyl-D-erythritol 4-phosphate cytidylyltransferase: 110688346.
  4-(Cytidine 5'-diphospho)-2-C-methyl-D-erythritol => 2-Phospho-4-(cytidine 5'-diphospho)-2-C-methyl-D-erythritol. 4-(Cytidine 5'-diphospho)-2-C-methyl-D-erythritol + ATP <=> 2-Phospho-4-(cytidine 5'-diphospho)-2-C-methyl-D-erythritol + ADP (R05634, EC 2.7.1.148). Catalysed by 4-diphosphocytidyl-2-C-methyl-D-erythritol kinase: 110709480.
  Geranyl diphosphate => all-trans-Nonaprenyl diphosphate. Geranyl diphosphate + 7 Isopentenyl diphosphate <=> all-trans-Nonaprenyl diphosphate + 7 Diphosphate (R09250, EC 2.5.1.84). Catalysed by all-trans-nonaprenyl-diphosphate synthase: 110737893.
  trans,trans-Farnesyl diphosphate => ditrans,polycis-Polyprenyl diphosphate. trans,trans-Farnesyl diphosphate + n Isopentenyl diphosphate <=> ditrans,polycis-Polyprenyl diphosphate + n Diphosphate (R05556, EC 2.5.1.87). Catalysed by ditrans,polycis-polyprenyl diphosphate synthase: 110710752, 110710809, 110718228.
  Protein C-terminal S-farnesyl-L-cysteine methyl ester => Protein C-terminal S-farnesyl-L-cysteine. Protein C-terminal S-farnesyl-L-cysteine + Methanol <=> Protein C-terminal S-farnesyl-L-cysteine methyl ester + H2O (R09846, EC 3.1.1.-). Catalysed by prenylcysteine alpha-carboxyl methylesterase: 110724858, 110728160.
  Geranylgeranyl diphosphate => all-trans-Nonaprenyl diphosphate. Geranylgeranyl diphosphate + 5 Isopentenyl diphosphate <=> all-trans-Nonaprenyl diphosphate + 5 Diphosphate (R09251, EC 2.5.1.85). Catalysed by all-trans-nonaprenyl-diphosphate synthase: 110737893.

This pathway is Terpenoid backbone biosynthesis - Chenopodium quinoa (quinoa).
KEGG pathway cqi00900
Class: Metabolism > Metabolism of terpenoids and polyketides

## Modules complete in this genome
  C10-C20 isoprenoid biosynthesis, plants (M00366)
  C5 isoprenoid biosynthesis, mevalonate pathway (M00095)
  C5 isoprenoid biosynthesis, non-mevalonate pathway (M00096)
